Pathway: ethylmalonic encephalopathy pathway
Species: Mus musculus
Database: Rat Genome Database Pathway Ontology annotations
Description: An autosomal recessive metabolic disorder affecting the brain and peripheral vessels and manifested in infancy. Genetic studies identify defects in the ETHE1 gene, a mitochondrial resident gene product, thus pointing to implications in many aspects of mitochondrial metabolism and homeostasis.
Identifier: PW:0002206
Synonyms: ethylmalonic encephalopathy disease pathway
Parent terms: is a inborn error of brain metabolic pathway
Evidence codes: ISO sequence orthology

Genes annotated directly: ISO from SMPDB (14):
Cpt1a, Gcdh, Acadm, Hadhb, Acsl1, Acads, Acat1, Acadvl, Acadsb, Hadha, Acaa2, Cpt2, Echs1, Acadl
